# External stimuli response > carbon dioxide

Organism: Olea europaea
Source: MapMan bin assignment (PLAZA 5.0)

External stimuli response > carbon dioxide > sensing and signalling (10):
- Oeu002756.2
- Oeu003026.1
- Oeu003170.1
- Oeu010327.1
- Oeu014517.3
- Oeu016361.2
- Oeu024764.1
- Oeu049724.1
- Oeu057673.2
- Oeu064718.1

Identifier: 26.2
Parent bin: External stimuli response
Child terms with annotated genes: External stimuli response > carbon dioxide > sensing and signalling (10)
